Riboflavin biosynthesis in Saccharothrix violaceirubra

Class: Cofactor biosynthesis. Proteins placed by automatic annotation (unreviewed entries).

Sub-pathway: 2-hydroxy-3-oxobutyl phosphate from D-ribulose 5-phosphate
Step 1 of 1: 3,4-dihydroxy-2-butanone-4-phosphate synthase (EC 4.1.99.12); GTP cyclohydrolase II (EC 3.5.4.25). Genes: ribBA (F4559_001982, A0A7W7WVK3)
  D-ribulose 5-phosphate = (2S)-2-hydroxy-3-oxobutyl phosphate + formate + H(+) [RHEA:18457]
  GTP + 4 H2O = 2,5-diamino-6-hydroxy-4-(5-phosphoribosylamino)-pyrimidine + formate + 2 phosphate + 3 H(+) [RHEA:23704]

Sub-pathway: 5-amino-6-(D-ribitylamino)uracil from GTP
Step 2 of 4: diaminohydroxyphosphoribosylaminopyrimidine deaminase (EC 3.5.4.26); 5-amino-6-(5-phosphoribosylamino)uracil reductase (EC 1.1.1.193). Genes: F4559_001984 (A0A7W7WUT1)
  2,5-diamino-6-hydroxy-4-(5-phosphoribosylamino)-pyrimidine + H2O + H(+) = 5-amino-6-(5-phospho-D-ribosylamino)uracil + NH4(+) [RHEA:21868]
  5-amino-6-(5-phospho-D-ribitylamino)uracil + NADP(+) = 5-amino-6-(5-phospho-D-ribosylamino)uracil + NADPH + H(+) [RHEA:17845]

Sub-pathway: riboflavin from 2-hydroxy-3-oxobutyl phosphate and 5-amino-6-(D-ribitylamino)uracil
Step 1 of 2: 6,7-dimethyl-8-ribityllumazine synthase (EC 2.5.1.78). Genes: ribH (F4559_001981, A0A7W7WV68)
  (2S)-2-hydroxy-3-oxobutyl phosphate + 5-amino-6-(D-ribitylamino)uracil = 6,7-dimethyl-8-(1-D-ribityl)lumazine + phosphate + 2 H2O + H(+) [RHEA:26152]

Not placed at a step:
Other members. Genes: F4559_003690 (A0A7W7WWP8)
